A KEGG organism pathway
Organism: Thioalkalivibrio paradoxus (Prokaryotes > Bacteria > other Gammaproteobacteria > Thioalkalivibrio)
Derived from the reference map by orthology, which does not show that the pathway is active here.

Interactions and regulation (reference wiring, genes placed by orthology):
  Key: -> activation, -| inhibition, => induced expression, =| repressed expression, --- binding, -+- dissociation, ..> indirect effect, -/- lost interaction, ... state change.
  THITH_15845 [crp] => THITH_01795 [zur]

Genes:
  THITH_13455: RNA chaperone Hfq [K03666]
  THITH_15875: anthranilate synthase subunit I [K01657; EC 4.1.3.27]
  THITH_15860: anthranilate synthase subunit II [K01658; EC 4.1.3.27]
  THITH_14585: phospho-2-dehydro-3-deoxyheptonate aldolase [K01626; EC 2.5.1.54]
  THITH_13050: antibiotic biosynthesis monooxygenase [K11530; EC 5.3.1.32]
  THITH_04295: hypothetical protein [K01897; EC 6.2.1.3]
  THITH_07005: AMP-dependent synthetase [K01897; EC 6.2.1.3]
  THITH_11290: AMP-dependent synthetase [K01897; EC 6.2.1.3]
  THITH_11880: AMP-dependent synthetase [K01897; EC 6.2.1.3]
  THITH_15845: transcriptional regulator [K10914]
  THITH_01795: Fur family transcriptional regulator [K09823]
  THITH_10570: hypothetical protein [K20331; EC 2.1.1.349]
  THITH_07430: GTP cyclohydrolase [K01497; EC 3.5.4.25]
  ribD (THITH_05115): diaminohydroxyphosphoribosylaminopyrimidine deaminase [K11752; EC 3.5.4.26, 1.1.1.193]
  THITH_01000: peptide-binding protein [K02035]
  THITH_04495: ABC transporter substrate-binding protein [K02035]
  THITH_01005: ABC transporter permease [K02033]
  THITH_04490: ABC transporter permease [K02033]
  THITH_01010: ABC transporter permease [K02034]
  THITH_04485: ABC transporter permease [K02034]
  THITH_01015: peptide ABC transporter ATPase [K02031]
  THITH_04480: peptide ABC transporter ATPase [K02031]
  THITH_04475: peptide ABC transporter ATPase [K02032]
  THITH_17500: insertase [K03217]
  THITH_00725: peptidase S8 [K14645; EC 3.4.21.-]
  THITH_14355: preprotein translocase subunit SecE [K03073]
  THITH_13000: preprotein translocase subunit SecG [K03075]
  secY (THITH_14190): preprotein translocase subunit SecY [K03076]
  THITH_06080: preprotein translocase subunit YajC [K03210]
  secA (THITH_14420): preprotein translocase subunit SecA [K03070; EC 7.4.2.8]
  THITH_16450: cell division protein FtsY [K03110]
  THITH_17095: preprotein translocase subunit SecB [K03071]
  THITH_02670: signal recognition particle [K03106; EC 3.6.5.4]

Name of this pathway: Quorum sensing - Thioalkalivibrio paradoxus
KEGG pathway tti02024
Class: Cellular Processes > Cellular community - prokaryotes
